Plant polysaccharide degradation in Cronobacter sakazakii ES15
Subsystem of AGORA2 Cronobacter sakazakii ES15, a genome-scale metabolic model of Cronobacter sakazakii ES15, version 2.01. It holds 9 reactions and 12 genes.

1. UDP-apiose:apigenin 7-O-beta-D-glucoside 2-O-beta-D-apiofuranosyltransferase (ABGAFT)
   Apigenin 7-O-beta-D-glucoside + UDP-apiose ⇌ Apigenin 7-O-[beta-D-apiosyl-(1->2)-beta-D-glucoside] + proton + UDP  (cytosol)
   Genes: ES15_RS14925

2. arabinotriose arabinosidase, periplasmatic (ARABASE3epp)
   Arabinotriose + 2 Water → 3 L-arabinose  (periplasm)

3. ATP:L-arabinose 1-phosphotransferase (ARABPT)
   L-arabinose + ATP ⇌ ADP + beta-L-Arabinose 1-phosphate  (cytosol)
   Genes: WP_014729848.1 or ES15_RS18950

4. Digalacturonate hydrolase (DGNTH)
   Digalacturonate + Water ⇌ 2 D-Galacturonate  (cytosol)
   Genes: ES15_RS13965

5. a-galactosidase (melibiose) (GALS3), EC 3.2.1.22
   Water + Melibiose → D-Galactose + D-glucose  (cytosol)
   Genes: ES15_RS18980 or WP_014729854.1

6. a-galactosidase (stachyose) (STYSGH), EC 3.2.1.22
   Water + Stachyose ⇌ D-Galactose + Raffinose  (cytosol)
   Genes: ES15_RS18980 or WP_014729854.1

7. Raffinose galactohydrolase (RAFGH), EC 3.2.1.22
   Water + Raffinose → D-Galactose + Sucrose  (cytosol)
   Genes: WP_014729854.1 or ES15_RS18980

8. sucrose hydrolyzing enzyme (SUCR), EC 3.2.1.26
   Water + Sucrose → D-Fructose + D-glucose  (cytosol)
   Genes: (WP_050980446.1 or WP_014729619.1 or ES15_RS13515) or WP_071602612.1

9. Vicianin hydrolase (VCNH)
   Benzaldehyde cyanohydrin + Vicianose ⇌ Water + (R)-Vicianin  (cytosol)
   Genes: ES15_RS05080 or ES15_RS19445

Genes: ES15_RS14925, WP_014729848.1, ES15_RS18950, ES15_RS13965, ES15_RS18980, WP_014729854.1, WP_050980446.1, WP_014729619.1, ES15_RS13515, WP_071602612.1, ES15_RS05080, ES15_RS19445